MapMan bin: Protein homeostasis > proteolysis > metallopeptidase activities > aminopeptidase activities > M24-class methionyl aminopeptidase (MAP1)
Species: Oryza alta
Database: MapMan bin assignment (PLAZA 5.0)
Identifier: 19.4.5.6.1
Parent bin: Protein homeostasis > proteolysis > metallopeptidase activities > aminopeptidase activities

Genes assigned to this bin (10):
GWHGAZTO031365, GWHGAZTO072537, GWHGAZTO091615, GWHGAZTO044102, GWHGAZTO009322, GWHGAZTO020930, GWHGAZTO043459, GWHGAZTO081054, GWHGAZTO091020, GWHGAZTO061641
